Organism: Staphylococcus aureus subsp. aureus USA300. Proteins placed by automatic annotation (unreviewed entries).

Other members. Genes: acuC (SAUSA300_1681, A0A0H2XFZ4)

Pathway: acetoin degradation (ketone degradation) in Staphylococcus aureus subsp. aureus USA300.
